Lactobacillus delbrueckii DPUL-F36

Carbohydrate-active enzymes of this genome, by CAZy family (locus or protein name [GenBank protein]).
Taxonomy ID: 1584
Lineage: cellular organisms; Bacteria; Bacillati; Bacillota; Bacilli; Lactobacillales; Lactobacillaceae; Lactobacillus
Glycoside Hydrolases (GH) in 11 proteins; GlycosylTransferases (GT) in 25 proteins; Carbohydrate Esterases (CE) in 1 proteins; Carbohydrate-Binding Modules (CBM) in 3 proteins

GH2
  MJT43_05435 [WKZ97664.1]
GH13
  MJT43_07970 (fragment) [WKZ98084.1]
  MJT43_07980 (fragment) [WKZ99273.1]
  MJT43_07985 (fragment) [WKZ98086.1]
  MJT43_07975 (fragment) [WKZ98085.1]
GH25
  MJT43_02370 [WKZ98789.1]
  MJT43_00155 [WKZ98410.1]
GH31+CBM32
  MJT43_00845 [WKZ98524.1]
GH73
  MJT43_02030 [WKZ98727.1]
  MJT43_00980 [WKZ98550.1]
GHnc
  MJT43_04295 [WKZ99119.1]
GT2
  MJT43_00770 [WKZ98513.1]
  MJT43_08960 [WKZ98220.1]
  MJT43_00295 [WKZ98429.1]
  MJT43_08690 [WKZ98179.1]
  MJT43_07425 [WKZ98001.1]
GT4
  MJT43_08985 [WKZ98225.1]
  MJT43_01980 [WKZ98719.1]
  MJT43_08945 [WKZ98217.1]
  MJT43_08195 [WKZ98120.1]
  MJT43_08200 [WKZ98121.1]
  MJT43_08685 [WKZ98178.1]
GT8
  MJT43_00555 [WKZ98472.1]
  MJT43_07710 [WKZ98047.1]
GT14
  MJT43_08710 (fragment) [WKZ98183.1]
GT26
  MJT43_01975 [WKZ98718.1]
GT28
  MJT43_03315 (MurG) [WKZ98960.1]
GT32
  MJT43_01985 [WKZ98720.1]
GT51
  MJT43_06900 [WKZ97917.1]
  MJT43_04485 [WKZ99153.1]
GT111
  MJT43_08700 [WKZ98181.1]
GT113
  MJT43_08680 [WKZ98177.1]
GT119
  MJT43_03190 [WKZ98935.1]
  MJT43_03430 [WKZ98982.1]
GT127
  MJT43_08660 [WKZ98173.1]
GTnc
  MJT43_08965 [WKZ98221.1]
CE9
  MJT43_00850 (NagA) [WKZ98525.1]
CBM50
  MJT43_03800 [WKZ99047.1]
CBM50+CBM50
  MJT43_00705 [WKZ98500.1]